Enzyme classification > EC_2 transferases > EC_2.7 transferase transferring phosphorus-containing group
Solanum lycopersicum, MapMan bin assignment (PLAZA 5.0)

Identifier: 50.2.7
Parent bin: Enzyme classification > EC_2 transferases

Genes assigned to this bin (270):
Solyc04g077010.4, Solyc02g089760.3, Solyc07g055640.1, LOC101250352, Solyc02g064870.1, LOC101255837, Solyc02g080030.2, Solyc02g021180.1, fen, Solyc07g055630.4, LOC101250956, Solyc04g026210.3, Solyc06g036190.1, Solyc09g015220.3, Solyc01g008500.4, Solyc11g020260.3, Solyc02g081470.4, Solyc11g018770.3, Solyc02g089750.4, Solyc02g014060.1, LOC101246595, Solyc03g005130.3, Solyc08g066270.3, LOC101258902, Solyc01g006590.3,
Solyc08g076060.3, Solyc08g016730.1, Solyc12g016090.1, Solyc02g086960.2, Solyc05g009090.3, Solyc07g063810.2, Solyc07g055420.1, Solyc08g016740.1, Solyc12g087910.1, Solyc12g016050.1, LOC101246689, LOC101265156, Solyc07g065240.3, Solyc04g025460.2, Solyc08g076490.2, Solyc12g017760.2, Solyc02g030360.3, Solyc06g008830.1, Solyc02g079560.1, Solyc12g016000.1, LOC101255976, Solyc07g008740.3, Solyc08g066300.3, LOC101252436, Solyc04g063370.3,
LOC101245872, Solyc08g066310.3, Solyc04g014883.1, LOC101253295, Solyc05g041110.3, Solyc06g006017.1, LOC101248325, Solyc10g084390.2, Solyc02g014070.2, LOC101252844, LOC101251300, Solyc10g054310.1, Solyc03g031540.2, Solyc10g076550.1, Solyc03g007210.3, LOC101246069, Solyc02g072310.3, Solyc12g016110.1, Solyc10g054300.1, Solyc04g015000.2, Solyc12g016070.1, Solyc07g055410.2, Solyc02g031900.3, Solyc08g075620.3, LOC101247969,
dhbK, LOC101268273, LOC101256082, Solyc12g098100.3, Solyc04g050933.1, Solyc04g077300.3, LOC101268684, Solyc01g014650.1, Solyc10g085110.3, Solyc02g083410.4, Solyc09g005170.3, Solyc09g075920.1, Solyc02g021780.3, LOC101251453, Solyc09g014470.2, Solyc02g064880.1, LOC101248899, LOC100316872, LOC101268554, LOC101244195, Solyc04g074030.3, Solyc12g040395.1, LOC101257222, Solyc05g005060.3, Solyc03g051800.1,
Solyc07g055400.2, Solyc09g008840.4, LOC101250158, LOC101262899, Solyc04g049530.1, Solyc03g123780.4, SYR2, Solyc11g039810.3, Solyc02g150146.1, Solyc05g009050.3, Solyc12g016010.3, Solyc02g031910.2, LOC101245108, LOC101254732, LOC101259486, Solyc04g049100.1, Solyc08g062990.1, Solyc07g055360.1, Solyc07g008790.3, Solyc01g014520.1, Solyc03g006780.2, Solyc10g081140.3, Solyc01g014690.2, Solyc09g061570.1, Solyc04g064590.3,
LOC101261691, Solyc12g016020.3, LOC101265955, LOC101258262, Solyc12g016140.1, Solyc06g075470.3, Solyc02g081510.3, Solyc11g007250.2, Solyc10g045610.1, Solyc10g006680.2, Solyc07g018190.4, Solyc10g006600.4, Solyc04g014887.1, Solyc02g068880.2, LOC101256599, Solyc12g005360.3, LOC101265670, Solyc04g074020.2, Solyc09g091990.3, Solyc06g065790.1, LOC101249060, Solyc12g016060.1, Solyc02g091170.4, LOC101263011, LOC101267468,
Solyc04g076990.3, LOC101247314, SYR1, Solyc12g013470.3, Solyc07g009420.1, Solyc02g021190.1, Solyc12g009350.1, Solyc09g055420.1, Solyc06g051540.4, Solyc12g016030.3, Solyc03g078360.1, LOC101245842, Solyc10g050080.3, Solyc11g011870.3, LOC101254942, LOC101251051, LOC101254543, Solyc02g080090.1, Solyc04g074010.3, LOC101262942, Solyc04g017620.4, LOC101256147, LOC101262258, Solyc08g082460.4, Solyc08g076070.1,
Solyc02g079580.4, LOC101055499, Solyc06g060680.2, Solyc02g021670.2, Solyc05g018910.2, LOC101246212, Solyc11g010700.3, Solyc04g012110.2, Solyc07g055570.1, Solyc08g069070.3, Solyc08g077630.3, LOC101265180, Solyc10g076560.1, Solyc02g079630.3, Solyc02g021660.2, Solyc10g061860.1, Solyc04g074060.3, Solyc10g077020.2, Solyc07g055670.1, LOC101244390, Solyc05g017770.1, Solyc03g118330.3, LOC101266705, Solyc01g008570.1, LecRK,
LOC101250760, LOC101248152, Solyc02g079640.3, LOC112940940, Solyc02g080040.4, Solyc07g055650.2, Solyc02g031850.1, Solyc10g083720.3, LOC101252896, LOC101248247, Solyc12g016130.1, Solyc10g024410.2, Solyc03g006790.3, Solyc09g005190.3, Solyc07g055580.3, Solyc03g078470.3, Solyc12g016100.1, LOC101258310, Solyc01g098440.3, LOC101267476, LOC101248931, Solyc04g077380.2, Solyc07g009437.1, Solyc12g040365.1, Solyc05g055050.3,
Solyc04g077310.3, LOC101254363, Solyc12g087920.2, LOC101257947, Solyc12g040370.1, Solyc07g055560.4, LOC101261072, Solyc12g016120.3, Solyc12g009360.1, LOC101261648, Solyc12g016040.3, Solyc03g043770.4, Solyc10g047770.1, Solyc02g079600.3, Solyc01g067320.1, Solyc01g096690.3, LOC101260794, Solyc12g017710.1, Solyc04g008370.3, Solyc10g081640.3, LOC101255884, LOC109120256, LOC101265517, Solyc04g050937.1, Solyc10g017700.1,
Solyc02g064920.1, Solyc07g055430.1, Solyc08g060950.3, Solyc04g007380.3, LOC101247906, Solyc07g063760.1, Solyc02g071870.4, LOC543641, Solyc04g077330.4, Solyc02g079670.1, LOC101262454, Solyc04g014645.1, Solyc07g047910.2, Solyc06g065750.1, LOC101253116, Solyc05g008020.4, LOC101262383, Solyc12g015980.1, Solyc04g026230.1, Solyc07g006940.3
